A KEGG organism pathway
Organism: Shewanella oneidensis (Prokaryotes > Bacteria > other Gammaproteobacteria > Shewanella)
Projected from a reference pathway through KEGG orthologs, so not all of it need apply to this organism.

[Reaction sequence 1]
(1) UDP-glucose => UDP-glucuronate. UDP-glucose + H2O + 2 NAD+ <=> UDP-glucuronate + 2 NADH + 2 H+ (R00286, EC 1.1.1.22). Catalysed by UDPglucose 6-dehydrogenase: wcvB (SO_4687).
(2) UDP-glucuronate <=> UDP-D-galacturonate (R01385, EC 5.1.3.6). Catalysed by UDP-glucuronate 4-epimerase: wcvA (SO_4686).

This pathway is Ascorbate and aldarate metabolism - Shewanella oneidensis.
KEGG pathway son00053
Class: Metabolism > Carbohydrate metabolism

[Modules complete in this genome]
UDP-GlcA/GalA biosynthesis, UDP-Glc => UDP-GlcA => UDP-GalA (M00999)
